Tricarboxylic acid cycle in Kushneria sinocarnis

Class: Carbohydrate metabolism. Proteins placed by automatic annotation (unreviewed entries).

Sub-pathway: succinate from succinyl-CoA (ligase route)
Step 1 of 1: succinate--CoA ligase (ADP-forming) (EC 6.2.1.5); succinate--CoA ligase (GDP-forming) (EC 6.2.1.4). Genes: sucC (C7446_2478, A0A420WUE0), sucD (C7446_2479, A0A420WUG1)
  succinate + ATP + CoA = succinyl-CoA + ADP + phosphate [RHEA:17661]
  GTP + succinate + CoA = succinyl-CoA + GDP + phosphate [RHEA:22120]

Sub-pathway: fumarate from succinate (eukaryal route)
Step 1 of 1: succinate dehydrogenase (EC 1.3.5.1). Genes: C7446_2473 (A0A420WUD4)
  a quinone + succinate = fumarate + a quinol [RHEA:40523]

Sub-pathway: (S)-malate from fumarate
Step 1 of 1: fumarate hydratase (EC 4.2.1.2). Genes: fumC (C7446_2094, A0A420WV29)
  (S)-malate = fumarate + H2O [RHEA:12460]

Sub-pathway: oxaloacetate from (S)-malate (quinone route)
Step 1 of 1: malate dehydrogenase (quinone) (EC 1.1.5.4). Genes: C7446_1404 (A0A420WWW4)
  (S)-malate + a quinone = a quinol + oxaloacetate [RHEA:46012]

Sub-pathway: isocitrate from oxaloacetate
Step 1 of 2: citrate synthase (unknown stereospecificity) (EC 2.3.3.16); citrate (Si)-synthase (EC 2.3.3.1). Genes: C7446_2470 (A0A420WUE2)
  oxaloacetate + acetyl-CoA + H2O = citrate + CoA + H(+) [RHEA:16845]
Step 2 of 2: aconitate hydratase (EC 4.2.1.3). Genes: C7446_1666 (A0A420WXN9)
  citrate = D-threo-isocitrate [RHEA:10336]

Not placed at a step:
Other members. Genes: C7446_2472 (A0A420WUD6)
